Amino Acid Metabolism in Bacillus halmapalus DSM 8723
Subsystem of EMBL GEMs Bacillus halmapalus DSM 8723, a genome-scale metabolic model of Bacillus halmapalus DSM 8723. It holds 5 reactions and 5 genes.
The model file names no subsystems; reactions are grouped by the subsystem or pathway that their identifiers have in BiGG, VMH, KEGG or MetaCyc, so a group may be only a fragment of its pathway.

- L-Alanine + H2O + NAD+ => H+ + NADH + Ammonium + Pyruvate in the cytosol. L-alanine dehydrogenase (EC 1.4.1.1), encoded by WP_078379411.1.
- 2-Oxoglutarate + L-Glutamine + 2 H+ + Ferredoxin (reduced form 4:2) => 2 L-Glutamate + Ferredoxin (oxidized form 4:2) in the cytosol. Glutamate synthase (Ferredoxin), encoded by WP_078381745.1.
- N2-Acetyl-L-ornithine + L-Glutamate <=> N-Acetyl-L-glutamate + Ornithine in the cytosol. Ornithine transacetylase (EC 2.3.1.35), encoded by WP_078380401.1 or WP_078382712.1.
- ATP + CoA + 4-Hydroxyphenylacetate => AMP + Diphosphate + 4 Hydroxyphenylacetyl CoA C29H42N7O18P3S in the cytosol. Phenylacetate-CoA ligase (hydroxyphenylacetate) (EC 6.2.1.-), encoded by WP_078380329.1.
- Glyceraldehyde 3-phosphate + L-Glutamine + Alpha-D-Ribose 5-phosphate => L-Glutamate + H+ + 3 H2O + Phosphate + Pyridoxal 5'-phosphate in the cytosol. Pyridoxal-5-phosphate synthase, no gene assigned.